# Peptidoglycan biosynthesis - Gemmata massiliana
KEGG pathway gms00550
Organism: Gemmata massiliana (Prokaryotes > Bacteria > Planctomycetota > Gemmata)
Projected from a reference pathway through KEGG orthologs, so not all of it need apply to this organism.
Class: Metabolism > Glycan biosynthesis and metabolism

Reactions
  UDP-N-acetyl-3-(1-carboxyvinyl)-D-glucosamine => UDP-N-acetylmuramate. UDP-N-acetylmuramate + NAD+ <=> UDP-N-acetyl-3-(1-carboxyvinyl)-D-glucosamine + NADH + H+ (R03191, EC 1.3.1.98). Catalysed by UDP-N-acetylmuramate dehydrogenase: SOIL9_21820.
  UDP-N-acetyl-3-(1-carboxyvinyl)-D-glucosamine => UDP-N-acetylmuramate. UDP-N-acetylmuramate + NADP+ <=> UDP-N-acetyl-3-(1-carboxyvinyl)-D-glucosamine + NADPH + H+ (R03192, EC 1.3.1.98). Catalysed by UDP-N-acetylmuramate dehydrogenase: SOIL9_21820.
  D-Alanine <=> D-Alanyl-D-alanine. ATP + 2 D-Alanine <=> ADP + Orthophosphate + D-Alanyl-D-alanine (R01150, EC 6.3.2.4). Catalysed by D-alanine-D-alanine ligase: SOIL9_21150, SOIL9_31470.
  trans,trans-Farnesyl diphosphate => di-trans,poly-cis-Undecaprenyl diphosphate. trans,trans-Farnesyl diphosphate + 8 Isopentenyl diphosphate <=> di-trans,poly-cis-Undecaprenyl diphosphate + 8 Diphosphate (R06447, EC 2.5.1.31). Catalysed by undecaprenyl diphosphate synthase: SOIL9_40790.
  di-trans,poly-cis-Undecaprenyl diphosphate => di-trans,poly-cis-Undecaprenyl phosphate. di-trans,poly-cis-Undecaprenyl diphosphate + H2O <=> di-trans,poly-cis-Undecaprenyl phosphate + Orthophosphate (R05627, EC 3.6.1.27). Catalysed by undecaprenyl-diphosphatase: SOIL9_69400.

Other genes on the map
  SOIL9_10270: d-alanyl-d-alanine carboxypeptidase : D-alanyl-D-alanine carboxypeptidase OS=Singulisphaera acidiphila (strain ATCC BAA-1392 / DSM 18658 / VKM B-2454 / MOB10) GN=Sinac_2801 PE=3 SV=1: Peptidase_S11 [K07258; EC 3.4.16.4]
  SOIL9_40820: d-ala-d-ala carboxypeptidase : D-alanyl-D-alanine carboxypeptidase, serine-type, PBP4 family OS=Singulisphaera acidiphila (strain ATCC BAA-1392 / DSM 18658 / VKM B-2454 / MOB10) GN=Sinac_6651 PE=4 SV=1: Peptidase_S13 [K07259; EC 3.4.16.4, 3.4.21.-]
  SOIL9_63270: Beta-lactamase OS=Rhodopirellula europaea SH398 GN=RESH_01866 PE=4 SV=1: Beta-lactamase [K21469; EC 3.4.16.4]
